DNA replication in Aquimarina spongiae

Class: Genetic information processing. Proteins placed by automatic annotation (unreviewed entries).

Member: ribonucleoside-diphosphate reductase (EC 1.17.4.1). Genes: SAMN04488508_103440 (A0A1M6EKE6)
  a 2'-deoxyribonucleoside 5'-diphosphate + [thioredoxin]-disulfide + H2O = a ribonucleoside 5'-diphosphate + [thioredoxin]-dithiol [RHEA:23252]
Other members. Genes: SAMN04488508_103441 (A0A1M6EJT5)
